O-Antigen repeat unit biosynthesis - Fenollaria massiliensis
KEGG pathway fms00542
Organism: Fenollaria massiliensis (Prokaryotes > Bacteria > Clostridia > Fenollaria)
The steps and any description are KEGG's general ones. This genome's genes are matched to them by orthology.
Only part of this genome's gene assignments is listed here.
Class: Metabolism > Glycan biosynthesis and metabolism

Genes:
* M1R53_01925: undecaprenyl/decaprenyl-phosphate alpha-N-acetylglucosaminyl 1-phosphate transferase [K02851; EC 2.7.8.33, 2.7.8.35]
